Gut microbiome atlas model msp_0292: Porphyrin and chlorophyll metabolism
Organism: unclassified Lachnospiraceae (metagenomic species pangenome msp_0292)
34 reactions.
The model file names no subsystems; reactions are grouped by the subsystem or pathway that their identifiers have in BiGG, VMH, KEGG or MetaCyc, so a group may be only a fragment of its pathway.

- 2 5-Aminolevulinate -> 2 H2O + H+ + Porphobilinogen in the cytosol. 5-Aminolevulinate hydro-lyase(adding 5-aminolevulinate and (EC 4.2.1.24), no gene assigned.
- H2O + 4 Porphobilinogen -> 4 NH3 + Hydroxymethylbilane in the cytosol. Porphobilinogen ammonia-lyase (polymerizing) (EC 2.5.1.61, 4.3.1.8), no gene assigned.
- Hydroxymethylbilane <-> H2O + UroporphyrinogenIII in the cytosol. Hydroxymethylbilane hydro-lyase(cyclizing) (EC 4.2.1.75), no gene assigned.
- 2 S-Adenosyl-L-methionine + UroporphyrinogenIII <-> 2 S-Adenosyl-homocysteine + 2 H+ + Precorrin 2 in the cytosol. S-Adenosyl-L-methionine:uroporphyrin-III C-methyltransferase (EC 2.1.1.107), no gene assigned.
- S-Adenosyl-L-methionine + H+ + Precorrin 2 <-> S-Adenosyl-homocysteine + Precorrin 3A in the cytosol. S-Adenosyl-L-methionine:precorrin-4 C20-methyltransferase (EC 2.1.1.130), no gene assigned.
- 2 S-Adenosyl-L-methionine + Precorrin 6B <-> CO2 + 2 S-Adenosyl-homocysteine + 2 H+ + Precorrin 8 in the cytosol. S-Adenosyl-L-methionine:1-precorrin-6Y C5,15-methyltransferase (EC 2.1.1.132), no gene assigned.
- S-Adenosyl-L-methionine + Precorrin 3B <-> S-Adenosyl-homocysteine + 2 H+ + Precorrin 4 in the cytosol. S-Adenosyl-L-methionine:precorrin-3B C17-methyltransferase (EC 2.1.1.131), no gene assigned.
- S-Adenosyl-L-methionine + Precorrin 4 <-> S-Adenosyl-homocysteine + H+ + Precorrin 5 in the cytosol. S-adenosyl-L-methionine:precorrin-4 C11 methyltransferase (EC 2.1.1.133), no gene assigned.
- S-Adenosyl-L-methionine + Cobalt-precorrin 3 <-> S-Adenosyl-homocysteine + H+ + Cobalt-precorrin 4 in the cytosol. precorrin-3B C17-methyltransferase (EC 2.1.1.131), no gene assigned.
- S-Adenosyl-L-methionine + Cobalt-precorrin 4 <-> S-Adenosyl-homocysteine + Cobalt-precorrin 5 in the cytosol. cobalt-precorrin-4 methyltransferase (EC 2.1.1.133), no gene assigned.
- S-Adenosyl-homocysteine + H+ + Cobalt-precorrin 6 -> S-Adenosyl-L-methionine + Cobalt-precorrin 5B in the cytosol. rxn07587 (EC 2.1.1.195), no gene assigned.
- 2 S-Adenosyl-L-methionine + CoproporphyrinogenIII <-> 2 CO2 + 2 L-Methionine + ProtoporphyrinogenIX + 2 5'-Deoxyadenosine in the cytosol. coproporphyrinogen-III:S-adenosyl-L-methionine (EC 1.3.99.22), no gene assigned.
- S-Adenosyl-L-methionine + Cobalt-precorrin 2 <-> S-Adenosyl-homocysteine + Cobalt-factor III in the cytosol. S-adenosyl-L-methionine:cobalt-factor-II C20-methyltransferase (EC 2.1.1.151), no gene assigned.
- H+ + Acetaldehyde + Cobalt-precorrin 5B -> H2O + Cobalt-precorrin 5 in the cytosol. rxn07586 (EC 3.7.1.12), no gene assigned.
- 5-Aminolevulinate <-> L-Glutamate1-semialdehyde in the cytosol. (S)-4-Amino-5-oxopentanoate 4,5-aminomutase (EC 5.4.3.8), no gene assigned.
- NADPH + H+ + L-Glutamyl-tRNA-Glu <-> NADP + L-Glutamate1-semialdehyde + tRNA-Glu in the cytosol. L-glutamate-semialdehyde: NADP+ (EC 1.2.1.70), no gene assigned.
- ATP + L-Glutamate + H+ + tRNA-Glu -> PPi + AMP + L-Glutamyl-tRNA-Glu in the cytosol. L-Glutamate:tRNA(Glu) ligase (AMP-forming) (EC 6.1.1.17, 6.1.1.24), no gene assigned.
- 2 H+ + Siroheme -> Sirohydrochlorin + Fe2+ in the cytosol. S-Adenosyl-L-methionine:uroporphyrin-III C-methyltransferase (EC 4.99.1.4), no gene assigned.
- NADH + H+ + Sirohydrochlorin -> NAD + Precorrin 2 in the cytosol. S-Adenosyl-L-methionine:uroporphyrin-III C-methyltransferase (EC 1.3.1.76, 2.1.1.107), no gene assigned.
- O2 + 4 H+ + 4 Fe2+ -> 2 H2O + 4 fe3 in the cytosol. Fe(II):oxygen oxidoreductase (EC 1.16.3.1), no gene assigned.
- Protoporphyrin + Fe2+ -> Heme + 2 H+ in the cytosol. Protoporphyrin ferro-lyase (EC 4.99.1.1), no gene assigned.
- NADP + Precorrin 6B <-> NADPH + H+ + Precorrin 6A in the cytosol. precorrin-6Y:NADP+ oxidoreductase (EC 1.3.1.54), no gene assigned.
- ADP + H+ + Adenosyl cobinamide phosphate -> ATP + Adenosyl cobinamide in the cytosol. Adenosyl cobinamide kinase (EC 2.7.1.156), no gene assigned.
- Triphosphate + Adenosyl cobinamide -> ATP + Cobinamide in the cytosol. ATP:cobinamide Cobeta-adenosyltransferase (EC 2.5.1.17), no gene assigned.
- GTP + H+ + Adenosyl cobinamide phosphate <-> PPi + Adenosylcobinamide-GDP in the cytosol. Adenosyl cobinamide phosphate guanyltransferase (EC 2.7.7.62), no gene assigned.
- 4 H2O + 4 ATP + 4 L-Glutamine + Adenosyl cobyrinate diamide <-> 4 ADP + 4 Phosphate + 4 L-Glutamate + 4 H+ + Adenosylcobyric acid in the cytosol. adenosylcobyric acid synthase (glutamine-hydrolysing) (EC 6.3.5.10), no gene assigned.
- 2 H2O + 2 ATP + 2 L-Glutamine + Hydrogenobyrinate <-> 2 ADP + 2 Phosphate + 2 L-Glutamate + 2 H+ + Hydrogenobyrinate diamide in the cytosol. rxn06887 (EC 6.3.5.9), no gene assigned.
- 2 H2O + 2 ATP + 2 L-Glutamine + Cobyrinate <-> 2 ADP + 2 Phosphate + 2 L-Glutamate + 2 H+ + Cob(II)yrinate diamide in the cytosol. rxn06979 (EC 6.3.1.-), no gene assigned.
- Cobalt-precorrin 2 -> 2 H+ + Co2+ + Sirohydrochlorin in the cytosol. sirohydrochlorin cobalt-lyase (EC 4.99.1.3), no gene assigned.
- NADPH + H+ + Cobalt-precorrin 6 <-> NADP + Cobalt-precorrin 6B in the cytosol. precorrin-6A reductase (EC 1.3.1.54), no gene assigned.
- H+ + L-Threonine phosphate -> CO2 + (R)-1-Aminopropan-2-yl phosphate in the cytosol. L-threonine-O-3-phosphate carboxy-lyase (EC 4.1.1.81), no gene assigned.
- GDP + H+ + Adenosyl cobinamide phosphate -> GTP + Adenosyl cobinamide in the cytosol. rxn04413 (EC 2.7.1.156), no gene assigned.
- ATP + Cbl <-> Calomide + Triphosphate in the cytosol. cob(I)alamin adenosyltransferase (EC 2.5.1.17), no gene assigned.
- Triphosphate + Adenosyl cobyrinate diamide -> ATP + Cob(I)yrinate diamide in the cytosol. ATP:cob(I)yrinic acid-a,c-diamide Cobeta-adenosyltransferase (EC 2.5.1.17), no gene assigned.